# Protein processing in endoplasmic reticulum - Spirosoma rhododendri
KEGG pathway srho04141
Organism: Spirosoma rhododendri (Prokaryotes > Bacteria > Bacteroidota > Spirosoma)
Projected from a reference pathway through KEGG orthologs, so not all of it need apply to this organism.
Class: Genetic Information Processing > Folding, sorting and degradation

Genes:
htpG (HH216_12130): molecular chaperone HtpG [K04079]
HH216_08210: Hsp20/alpha crystallin family protein [K13993]
HH216_10315: Hsp20/alpha crystallin family protein [K13993]
HH216_22735: Hsp20/alpha crystallin family protein [K13993]
